Organism: Arabidopsis thaliana
Source: MapMan bin assignment (PLAZA 5.0)

Genes assigned to this bin (2):
- MTHSC70-2 (mitochondrial HSO70 2)
- mtHsc70-1 (mitochondrial heat shock protein 70-1)

MapMan bin: Coenzyme metabolism > iron-sulfur cluster assembly machinery > mitochondrial ISC system > transfer phase > chaperone (HSCA)
Identifier: 7.11.2.2.5
Parent bin: Coenzyme metabolism > iron-sulfur cluster assembly machinery > mitochondrial ISC system > transfer phase
